Pathway: Other types of O-glycan biosynthesis - Corynebacterium canis
KEGG pathway ccaw00514
Organism: Corynebacterium canis (Prokaryotes > Bacteria > Actinomycetota > Corynebacterium)
Projected from a reference pathway through KEGG orthologs, so not all of it need apply to this organism.
Class: Metabolism > Glycan biosynthesis and metabolism

O-linked glycosylation is the attachment of monosaccharides to the hydroxyl groups of amino acids, mostly serine and threonine, and is found in eukaryotes, archaea and bacteria. O-glycans exhibit diverse types of modifications where the innermost monosaccharide is N-acetylgalactosamine (map00512), mannose in mammals (map00515), and others (this map) including N-acetylglucosamine, fucose, glucose, galactose, mannose in yeast and arabinose in plants.

## Reactions
Dolichyl phosphate D-mannose + [Protein]-L-serine <=> Dolichyl phosphate + G13027 (R07620, EC 2.4.1.109). Catalysed by dolichyl-phosphate-mannose-protein mannosyltransferase: pmt (CCANI_04260).
